Iron-sulfur cluster biosynthesis in Spathaspora passalidarum NRRL Y-27907

Class: Cofactor biosynthesis. Proteins placed by automatic annotation (unreviewed entries).

Other members. Genes: SPAPADRAFT_63637 (G3AVX5)
